Fructose and mannose metabolism in unclassified Lachnospiraceae (metagenomic species pangenome msp_0397)
Subsystem of Gut microbiome atlas model msp_0397, a genome-scale metabolic model of unclassified Lachnospiraceae (metagenomic species pangenome msp_0397). It holds 13 reactions.
The model file names no subsystems; reactions are grouped by the subsystem or pathway that their identifiers have in BiGG, VMH, KEGG or MetaCyc, so a group may be only a fragment of its pathway.

- NAD + Sorbitol <=> NADH + H+ + D-Fructose in the cytosol. D-Glucitol:NAD+ 2-oxidoreductase (EC 1.1.1.14, 1.1.1.15), no gene assigned.
- GTP + D-Mannose1-phosphate <=> PPi + GDP-mannose in the cytosol. GTP:alpha-D-mannose-1-phosphate guanylyltransferase (EC 2.7.7.13), no gene assigned.
- GDP-mannose => H2O + GDP-4-dehydro-D-rhamnose in the cytosol. GDPmannose 4,6-hydro-lyase (EC 4.2.1.47), no gene assigned.
- NADH + H+ + GDP-4-dehydro-D-rhamnose => NAD + GDP-D-rhamnose in the cytosol. GDP-6-deoxy-D-mannose:NAD+ 4-oxidoreductase (EC 1.1.1.187, 1.1.1.281), no gene assigned.
- NADP + GDP-D-rhamnose <=> NADPH + H+ + GDP-4-dehydro-D-rhamnose in the cytosol. GDP-6-deoxy-D-mannose:NADP+ 4-oxidoreductase (EC 1.1.1.187, 1.1.1.281), no gene assigned.
- NADPH + H+ + GDP-4-dehydro-D-rhamnose => NADP + GDP-L-fucose in the cytosol. GDP-L-fucose:NADP+ 4-oxidoreductase (3,5-epimerizing) (EC 1.1.1.271), no gene assigned.
- ATP + D-fructose-1-phosphate => ADP + D-fructose-1,6-bisphosphate in the cytosol. ATP:D-fructose-1-phosphate 6-phosphotransferase (EC 2.7.1.56), no gene assigned.
- L-Fuculose1-phosphate <=> Glycerone-phosphate + L-Lactaldehyde in the cytosol. L-Fuculose-1-phosphate lactaldehyde-lyase (EC 4.1.2.17), no gene assigned.
- L-Rhamnulose 1-phosphate <=> Glycerone-phosphate + L-Lactaldehyde in the cytosol. L-Rhamnulose-1-phosphate lactaldehyde-lyase (EC 4.1.2.19), no gene assigned.
- L-Rhamnose <=> L-Rhamnulose in the cytosol. L-Rhamnose ketol-isomerase (EC 5.3.1.14), no gene assigned.
- ATP + L-Rhamnulose <=> ADP + L-Rhamnulose 1-phosphate in the cytosol. ATP:L-rhamnulose 1-phosphotransferase (EC 2.7.1.5), no gene assigned.
- D-fructose-1-phosphate => Glycerone-phosphate + D-Glyceraldehyde in the cytosol. D-Fructose 1-phosphate D-glyceraldehyde-3-phosphate-lyase (EC 4.1.2.13), no gene assigned.
- L-Fucose <=> L-Fuculose in the cytosol. L-Fucose ketol-isomerase (EC 5.3.1.25), no gene assigned.